Glycine, serine and threonine metabolism - Dokdonella aquatica MW10
KEGG pathway daqt00260
Organism: Dokdonella aquatica MW10 (Prokaryotes > Bacteria > other Gammaproteobacteria > Lysobacterales)
The steps and any description are KEGG's general ones. This genome's genes are matched to them by orthology.
Only part of this genome's gene assignments is listed here.
Class: Metabolism > Amino acid metabolism

Glycine cleavage system (module M00621, partly present):
Step 1: Glycine + Lipoylprotein => [Protein]-S8-aminomethyldihydrolipoyllysine + CO2. Reaction R03425.
Step 2: [Protein]-S8-aminomethyldihydrolipoyllysine + Tetrahydrofolate <=> Dihydrolipoylprotein + 5,10-Methylenetetrahydrofolate + Ammonia (R04125, EC 2.1.2.10). Catalysed by glycine cleavage system T protein (aminomethyltransferase): gcvT (ACQQ2N_01670).
Step 3: Dihydrolipoylprotein => Lipoylprotein. Dihydrolipoylprotein + NAD+ <=> Lipoylprotein + NADH + H+ (R03815, EC 1.8.1.4). Catalysed by dihydrolipoyl dehydrogenase: lpdA (ACQQ2N_20975).
Step 4: From the substrate of step 2: Glycine + Tetrahydrofolate => Ammonia + 5,10-Methylenetetrahydrofolate. Glycine + Tetrahydrofolate + NAD+ <=> 5,10-Methylenetetrahydrofolate + Ammonia + CO2 + NADH + H+ (R01221, EC 1.4.1.27). Catalysed by dihydrolipoyl dehydrogenase: lpdA; glycine cleavage system T protein (aminomethyltransferase): gcvT.
